SIX5: predicted functional interactions
Reactome functional interaction network. Organism: Homo sapiens.

SIX5 has a predicted functional interaction (classifier score) with EYA1 (0.94), EYA3 (0.91), FEV (0.93), KLF11 (0.89), NKX6-3 (0.89), SRF (0.91), ZNF382 (0.89).